Gapdh
Organism: Mus musculus (translated from human by orthology)
Identifier: P16858
Protein name: Glyceraldehyde-3-phosphate dehydrogenase

Regulation collected from pathway and interaction resources:
App (Amyloid-beta precursor protein) inhibits Gapdh [HINT, HPRD, InnateDB, KEGG, SPIKE; PMID 21244100, 21832049, 8473906, 16713569]
Prkcd (Protein kinase C delta type) acts on Gapdh [PhosphoSite, REACH, Sparser, iPTMnet; PMID 23653351, 27129213, 25399565, 25859407]
Prkaa1 (5'-AMP-activated protein kinase catalytic subunit alpha-1) activates Gapdh [PhosphoSite, SIGNOR, Sparser, iPTMnet; PMID 18183946, 26626483, 32370188]
Tbk1 (Serine/threonine-protein kinase TBK1) acts on Gapdh [HINT, PhosphoPoint, SPIKE; PMID 14743216, 17599067, 17145710]
Map3k14 (Mitogen-activated protein kinase kinase kinase 14) acts on Gapdh [PhosphoPoint, SPIKE; PMID 14743216, 17145710]
Map3k3 (Mitogen-activated protein kinase kinase kinase 3) acts on Gapdh [PhosphoPoint, SPIKE; PMID 14743216, 17145710]
Prkci (Protein kinase C iota type) acts on Gapdh [HPRD, PhosphoPoint, SPIKE; PMID 11724794, 16713569]
Ripk2 (Receptor-interacting serine/threonine-protein kinase 2) acts on Gapdh [PhosphoPoint, SPIKE; PMID 14743216, 17145710]
Src (Proto-oncogene tyrosine-protein kinase Src) acts on Gapdh [BEL-Large-Corpus, HPRD, PhosphoSite, REACH, RLIMS-P, iPTMnet; PMID 17488287, 32539222]
Camk1 (Calcium/calmodulin-dependent protein kinase type 1) activates Gapdh [HPRD, PhosphoPoint, Wang; PMID 15680915]
Camk2b acts on Gapdh [HPRD, PhosphoPoint; PMID 15199064]
Camk4 acts on Gapdh [HPRD, PhosphoPoint; PMID 15680915]
Casp1 (Caspase-1) inhibits Gapdh [SPIKE; PMID 17959595]
Eprs1 (Bifunctional glutamate/proline--tRNA ligase) inhibits Gapdh [InnateDB, KEGG; PMID 15479637]
Fbxw10 activates Gapdh [SIGNOR; PMID 37450367]
Fkbp6 (Inactive peptidyl-prolyl cis-trans isomerase FKBP6) inhibits Gapdh [HPRD, SPIKE; PMID 19001379]
Glrx (Glutaredoxin-1) inhibits Gapdh [SPIKE; PMID 12556467]
Myc (Myc proto-oncogene protein) activates Gapdh [ACSN, Wang; PMID 15199147]
Prkag2 (5'-AMP-activated protein kinase subunit gamma-2) acts on Gapdh [SIGNOR; PMID 26626483]
Rab2a (Ras-related protein Rab-2A) activates Gapdh [HPRD, InnateDB, Wang; PMID 15485821]
Stk4 (Serine/threonine-protein kinase 4) activates Gapdh [SIGNOR; PMID 23527007]
Vrk2 (Serine/threonine-protein kinase VRK2) activates Gapdh [SIGNOR; PMID 37450367]
Signalling regulators without a cited paper, each acts on Gapdh: Atm [SPIKE]
Signalling regulators without a cited paper, each activates Gapdh: Cdk4, Esr1, Max [Wang]; Ptk2b [PhosphoNetworks, Wang]
Signalling regulators without a cited paper, each inhibits Gapdh: Parp1 [KEGG]
Hif1a (Hypoxia-inducible factor 1-alpha) induces transcription of Gapdh [ARACNe-GTEx, DoRothEA-A, ExTRI, GEREDB, HOCOMOCO, HTRIdb, KEGG, NTNU.Curated, PAZAR, RegNetwork, TFactS, TFe, TRED, TRRUST, DoRothEA confidence A; PMID 11955624, 12193088, 15132953, 15967517, 19828020, 21338575]
Cebpa (CCAAT/enhancer-binding protein alpha) induces transcription of Gapdh [DoRothEA-A, GEREDB, HTRI, HTRIdb, TRRUST, DoRothEA confidence A; PMID 12842822, 7864870]
Arnt (Aryl hydrocarbon receptor nuclear translocator) regulates transcription of Gapdh [PAZAR; PMID 10542317]
Bach1 (Transcription regulator protein BACH1) induces transcription of Gapdh [SIGNOR; PMID 31257027]
Cebpd (CCAAT/enhancer-binding protein delta) induces transcription of Gapdh [DoRothEA-A, HTRI, HTRIdb, TRRUST, DoRothEA confidence A; PMID 12842822]
Myc (Myc proto-oncogene protein) induces transcription of Gapdh [DoRothEA-A, HTRI, HTRIdb, RegNetwork, TRED, DoRothEA confidence A; PMID 12695333]
Phosphorylation at Tyr40 by Src [BEL-Large-Corpus, HPRD, PhosphoSite, REACH, RLIMS-P; PMID 17488287, 32539222]
Phosphorylation at Ser123 by Prkaa1 [PhosphoSite, SIGNOR, Sparser; PMID 26626483, 32370188]; Prkag2 [SIGNOR; PMID 26626483]; Prkag1 [SIGNOR; PMID 26626483]; Prkag3 [SIGNOR; PMID 26626483]; Prkab1 [SIGNOR; PMID 26626483]; Prkab2 [SIGNOR; PMID 26626483]; Prkaa2 [SIGNOR; PMID 26626483]
Phosphorylation at Ser149 by Vrk2 [SIGNOR; PMID 37450367]
Phosphorylation at Ser239 by Prkcd [PhosphoSite]
Binding partners, no direction known: Actb [HPRD, SPIKE; PMID 11846445, 17145710]; Arl15 [HPRD, SPIKE; PMID 16169070, 16713569]; Atxn1 [HPRD, Lit-BM-17, SPIKE; PMID 8872471, 16713569]; Bpgm [HPRD, SPIKE; PMID 9308888, 16713569]; Dld [Cui2007, Wang]; Dynll1 [HPRD, SPIKE; PMID 14760703, 16713569]; Egfr [HINT, HPRD, InnateDB, IntAct, Lit-BM-17, SPIKE; PMID 16799092, 20029029, 24658140, 25402006, 31980649, 23956138, 17145710]; Gapdh [BioGRID, HINT, HPRD, Lit-BM-17; PMID 16510976, 22134915, 36755111, 1924305, 20392205, 25451934, 31387164, 32802964, 36450447, 37355052, 37487103, 7030790, 957435, 10617673, 11724794, 21988832]; Gas7 [DOMINO, SPIKE; PMID 16055720]; Grm1 [HPRD, SPIKE; PMID 9886087, 16713569]; Kat5 [HPRD, SPIKE; PMID 15383276, 16713569]; Lama4 [HPRD, SPIKE; PMID 16169070, 16713569]; Lamtor5 [HPRD, SPIKE; PMID 16169070, 16713569]; Myoc [HPRD, Lit-BM-17; PMID 16289162]; Nono [SPIKE; PMID 19650766]; Pafah1b3 [HPRD, SPIKE; PMID 16169070, 16713569]; Pcdha4 [HPRD, SPIKE; PMID 16169070, 16713569]; Pdia2 [HPRD, SPIKE; PMID 11488911, 16713569]; Pgk1 [BioGRID, HPRD, Lit-BM-17, SPIKE; PMID 9308888, 8075252, 20392205, 16713569]; Pld2 [HPRD, SPIKE; PMID 12753082, 16713569]; Prdx1 [HPRD, SPIKE; PMID 16169070, 16713569]; Prep [IntAct, Lit-BM-17; PMID 23348613]; Psmd11 [HPRD, SPIKE; PMID 16169070, 16713569]; Rpa2 [HPRD, Lit-BM-17, SPIKE; PMID 16169070, 24332808, 16713569]; S100a6 [HPRD, SPIKE; PMID 1999197, 16713569]; S100a8 [IntAct, Lit-BM-17; PMID 25417112]; Serpinb9 [HPRD, SPIKE; PMID 16169070, 16713569]; Serpinb9b [HPRD, SPIKE; PMID 16169070, 16713569]; Serpinb9d [HPRD, SPIKE; PMID 16169070, 16713569]; Sfpq [SPIKE; PMID 19650766]
Binding partners, no direction known: Siah1a [BioGRID, HPRD; PMID 22534308, 26438826, 15951807]; Slc2a1 [HPRD, SPIKE; PMID 2394733, 16713569]; Snca [BioGRID, HINT, Lit-BM-17; PMID 15673432, 21900206]; Tk1 [HPRD, Lit-BM-17, SPIKE; PMID 16169070, 21900206, 16713569]; Tppp [HPRD, SPIKE; PMID 17027006]; Txn [HINT, IntAct, SPIKE; PMID 17353931, 32814053, 17145710]